Glycerolipid metabolism - Fusarium oxysporum
KEGG pathway fox00561
Organism: Fusarium oxysporum (Eukaryotes > Fungi > Ascomycetes > Sordariomycetes)
Genes are placed on KEGG's reference pathway by orthology. The organism may not use every step.
Class: Metabolism > Lipid metabolism

Triacylglycerol biosynthesis (module M00089, complete in this genome):
1) sn-Glycerol 3-phosphate => 1-Acyl-sn-glycerol 3-phosphate. sn-Glycerol 3-phosphate + Acyl-CoA <=> 1-Acyl-sn-glycerol 3-phosphate + CoA (R00851, EC 2.3.1.15). Catalysed by glycerol-3-phosphate O-acyltransferase / dihydroxyacetone phosphate acyltransferase: FOXG_03023.
2) 1-Acyl-sn-glycerol 3-phosphate => Phosphatidate. Phosphatidate + CoA <=> 1-Acyl-sn-glycerol 3-phosphate + Acyl-CoA (R02241, EC 2.3.1.51). Catalysed by lysophosphatidate acyltransferase: FOXG_02302; lysophospholipid acyltransferase: FOXG_10501; TAG lipase / steryl ester hydrolase / phospholipase A2 / LPA acyltransferase: FOXG_15405; 1-acylglycerol-3-phosphate O-acyltransferase: FOXG_04394.
3) Phosphatidate => 1,2-Diacyl-sn-glycerol. Phosphatidate + H2O <=> 1,2-Diacyl-sn-glycerol + Orthophosphate (R02239, EC 3.1.3.4). Catalysed by phosphatidate phosphatase LPIN: FOXG_00828; diacylglycerol diphosphate phosphatase / phosphatidate phosphatase: FOXG_04356, FOXG_06443.
4) 1,2-Diacyl-sn-glycerol => Triacylglycerol. Triacylglycerol + CoA <=> 1,2-Diacyl-sn-glycerol + Acyl-CoA (R02251, EC 2.3.1.20). Catalysed by diacylglycerol O-acyltransferase 1: FOXG_02252.

Acylglycerol degradation (module M00098, complete in this genome):
1) Triacylglycerol => 1,2-Diacyl-sn-glycerol. Triacylglycerol + H2O <=> 1,2-Diacyl-sn-glycerol + Fatty acid (R02250, EC 3.1.1.3). Catalysed by triacylglycerol lipase: FOXG_05388; TAG lipase / steryl ester hydrolase / phospholipase A2 / LPA acyltransferase: FOXG_15405; TAG lipase / lysophosphatidylethanolamine acyltransferase: FOXG_00539; lipase ATG15: FOXG_10547.
2) 1,2-Diacyl-sn-glycerol => 1-Acylglycerol. 1,2-Diacyl-sn-glycerol + H2O <=> 1-Acylglycerol + Fatty acid (R02687, EC 3.1.1.3). Catalysed by triacylglycerol lipase: FOXG_05388; TAG lipase / steryl ester hydrolase / phospholipase A2 / LPA acyltransferase: FOXG_15405; TAG lipase / lysophosphatidylethanolamine acyltransferase: FOXG_00539; lipase ATG15: FOXG_10547.
3) 1-Acylglycerol => Glycerol. 1-Acylglycerol + H2O <=> Glycerol + Fatty acid (R01351, EC 3.1.1.23). Catalysed by acylglycerol lipase: FOXG_04249; acylglycerol lipase: FOXG_02031.

Further reactions:
- sn-Glycerol 3-phosphate => Glycerol. sn-Glycerol 3-phosphate + H2O <=> Glycerol + Orthophosphate (R00841, EC 3.1.3.21). Catalysed by glycerol-1-phosphatase: FOXG_01708, FOXG_09920, FOXG_22629.
- Glycerol => sn-Glycerol 3-phosphate. ATP + Glycerol <=> ADP + sn-Glycerol 3-phosphate (R00847, EC 2.7.1.30). Catalysed by glycerol kinase: FOXG_10000.
- Digalactosyl-diacylglycerol => 1,2-Diacyl-3-beta-D-galactosyl-sn-glycerol. Digalactosyl-diacylglycerol + H2O <=> 1,2-Diacyl-3-beta-D-galactosyl-sn-glycerol + D-Galactose (R04470, EC 3.2.1.22). Catalysed by alpha-galactosidase: FOXG_02677, FOXG_04398, FOXG_04597, FOXG_10939, FOXG_13239, FOXG_17608.
- 1,2-Diacyl-sn-glycerol => Triacylglycerol. Phospholipid + 1,2-Diacyl-sn-glycerol <=> Lysophospholipid + Triacylglycerol (R05333, EC 2.3.1.158). Catalysed by phospholipid:diacylglycerol acyltransferase: FOXG_08128.
- Glycerone => Glycerone phosphate. ATP + Glycerone <=> ADP + Glycerone phosphate (R01011, EC 2.7.1.29). Catalysed by triose/dihydroxyacetone kinase / FAD-AMP lyase (cyclizing): FOXG_01790, FOXG_04497, FOXG_11580, FOXG_13047.
- D-Glyceraldehyde <=> D-Glycerate. D-Glyceraldehyde + NAD+ + H2O <=> D-Glycerate + NADH + H+ (R01752, EC 1.2.1.3). Catalysed by aldehyde dehydrogenase (NAD+): FOXG_00928, FOXG_01338, FOXG_03898, FOXG_04303, FOXG_07417, FOXG_07463, FOXG_08998, FOXG_10011, FOXG_10755, FOXG_11443, FOXG_16962, FOXG_16973, FOXG_17238.
- D-Glycerate => 3-Phospho-D-glycerate. ATP + D-Glycerate <=> ADP + 3-Phospho-D-glycerate (R01514, EC 2.7.1.31). Catalysed by D-glycerate 3-kinase: FOXG_05881, FOXG_06346.
- D-Glycerate => 2-Phospho-D-glycerate. D-Glycerate + ATP <=> 2-Phospho-D-glycerate + ADP (R08572, EC 2.7.1.165). Catalysed by glycerate 2-kinase: FOXG_05601.
- Glycerol <=> D-Glyceraldehyde. Glycerol + NADP+ <=> D-Glyceraldehyde + NADPH + H+ (R01041, EC 1.1.1.2). Catalysed by alcohol dehydrogenase (NADP+): FOXG_02330, FOXG_04785, FOXG_07139, FOXG_09028, FOXG_11015.

Modules complete in this genome:
- Acylglycerol degradation (M00098)
- Triacylglycerol biosynthesis (M00089)
